A KEGG organism pathway
Organism: Streptomyces nigrescens (Prokaryotes > Bacteria > Actinomycetota > Streptomyces)
The steps and any description are KEGG's general ones. This genome's genes are matched to them by orthology.

[Reaction sequence 1 (genes listed for only part of it)]
1. L-Tyrosine <=> 3-(4-Hydroxyphenyl)pyruvate. L-Tyrosine + 2-Oxoglutarate <=> 3-(4-Hydroxyphenyl)pyruvate + L-Glutamate (R00734, EC 2.6.1.1, 2.6.1.9). Catalysed by aspartate aminotransferase: HEK616_73830, HEK616_25910; histidinol-phosphate aminotransferase: pat (HEK616_69040), hisC (HEK616_14470), HEK616_16170.
2. 3-(4-Hydroxyphenyl)pyruvate => Homogentisate. 3-(4-Hydroxyphenyl)pyruvate + Oxygen <=> Homogentisate + CO2 (R02521, EC 1.13.11.27). Catalysed by 4-hydroxyphenylpyruvate dioxygenase: hpd (HEK616_04430).
3. Homogentisate => 4-Maleylacetoacetate. Homogentisate + Oxygen <=> 4-Maleylacetoacetate (R02519, EC 1.13.11.5). Catalysed by homogentisate 1,2-dioxygenase: hmgA (HEK616_18070).
4. 4-Maleylacetoacetate => 4-Fumarylacetoacetate. Reaction R03181. No gene is listed for this step.
5. 4-Fumarylacetoacetate => Acetoacetate + Fumarate. Acetoacetate + Fumarate <=> 4-Fumarylacetoacetate + H2O (R01364, EC 3.7.1.2). Catalysed by fumarylacetoacetase: HEK616_73460.

[Further reactions]
* L-Tyrosine => 3,4-Dihydroxy-L-phenylalanine. L-Tyrosine + Oxygen <=> 3,4-Dihydroxy-L-phenylalanine + H2O (R00731, EC 1.14.18.1). Catalysed by tyrosinase: HEK616_78930.
* 5,6-Dihydroxyindole => Indole-5,6-quinone. 2 5,6-Dihydroxyindole + Oxygen <=> 2 Indole-5,6-quinone + 2 H2O (R04884, EC 1.14.18.1). Catalysed by tyrosinase: HEK616_78930.
* Tyramine => 4-Hydroxyphenylacetaldehyde. Tyramine + H2O + Oxygen <=> 4-Hydroxyphenylacetaldehyde + Ammonia + Hydrogen peroxide (R02382, EC 1.4.3.21, 1.4.3.4). Catalysed by monoamine oxidase: HEK616_28270, aofH (HEK616_32120), HEK616_33680; primary-amine oxidase: HEK616_50150.
* Maleylpyruvate <=> 3-Fumarylpyruvate (R03868, EC 5.2.1.4). Catalysed by maleylpyruvate isomerase: HEK616_15450, HEK616_10460, HEK616_23300.
* L-Tyrosine => Dopaquinone. 3,4-Dihydroxy-L-phenylalanine + L-Tyrosine + Oxygen <=> Dopaquinone + 3,4-Dihydroxy-L-phenylalanine + H2O (R02078, EC 1.14.18.1). Catalysed by tyrosinase: HEK616_78930.
* Succinate semialdehyde => Succinate. Succinate semialdehyde + NAD+ + H2O <=> Succinate + NADH + H+ (R00713, EC 1.2.1.16). Catalysed by succinate-semialdehyde dehydrogenase / glutarate-semialdehyde dehydrogenase: gabD2 (HEK616_62640), gabD1 (HEK616_45030).
* Succinate semialdehyde => Succinate. Succinate semialdehyde + NADP+ + H2O <=> Succinate + NADPH + H+ (R00714, EC 1.2.1.16, 1.2.1.79). Catalysed by succinate-semialdehyde dehydrogenase / glutarate-semialdehyde dehydrogenase: gabD2, gabD1.
* Dopamine => 3,4-Dihydroxyphenylacetaldehyde. Dopamine + H2O + Oxygen <=> 3,4-Dihydroxyphenylacetaldehyde + Ammonia + Hydrogen peroxide (R04300, EC 1.4.3.21, 1.4.3.4). Catalysed by monoamine oxidase: HEK616_28270, aofH, HEK616_33680; primary-amine oxidase: HEK616_50150.
* 3-Methoxytyramine => 3-Methoxy-4-hydroxyphenylacetaldehyde. 3-Methoxytyramine + H2O + Oxygen <=> 3-Methoxy-4-hydroxyphenylacetaldehyde + Hydrogen peroxide + Ammonia (R04890, EC 1.4.3.4). Catalysed by monoamine oxidase: HEK616_28270, aofH, HEK616_33680.
* L-Noradrenaline => 3,4-Dihydroxymandelaldehyde. L-Noradrenaline + H2O + Oxygen <=> 3,4-Dihydroxymandelaldehyde + Ammonia + Hydrogen peroxide (R02532, EC 1.4.3.4). Catalysed by monoamine oxidase: HEK616_28270, aofH, HEK616_33680.
* L-Normetanephrine => 3-Methoxy-4-hydroxyphenylglycolaldehyde. L-Normetanephrine + H2O + Oxygen <=> 3-Methoxy-4-hydroxyphenylglycolaldehyde + Ammonia + Hydrogen peroxide (R04893, EC 1.4.3.4). Catalysed by monoamine oxidase: HEK616_28270, aofH, HEK616_33680.
* L-Adrenaline => 3,4-Dihydroxymandelaldehyde. L-Adrenaline + H2O + Oxygen <=> 3,4-Dihydroxymandelaldehyde + Methylamine + Hydrogen peroxide (R02919, EC 1.4.3.4). Catalysed by monoamine oxidase: HEK616_28270, aofH, HEK616_33680.
* L-Metanephrine => 3-Methoxy-4-hydroxyphenylglycolaldehyde. L-Metanephrine + H2O + Oxygen <=> 3-Methoxy-4-hydroxyphenylglycolaldehyde + Hydrogen peroxide + Methylamine (R04894, EC 1.4.3.4). Catalysed by monoamine oxidase: HEK616_28270, aofH, HEK616_33680.
* 3,4-Dihydroxyphenylethyleneglycol <=> 3,4-Dihydroxymandelaldehyde. 3,4-Dihydroxyphenylethyleneglycol + NAD+ <=> 3,4-Dihydroxymandelaldehyde + NADH + H+ (R04880, EC 1.1.1.1). Catalysed by alcohol dehydrogenase: HEK616_22670; S-(hydroxymethyl)glutathione dehydrogenase / alcohol dehydrogenase: HEK616_11880, HEK616_18120; alcohol dehydrogenase, propanol-preferring: adh (HEK616_26080).

The pathway described above: Tyrosine metabolism - Streptomyces nigrescens
KEGG pathway snig00350
Class: Metabolism > Amino acid metabolism
